DNA replication in Amycolatopsis sacchari

Class: Genetic information processing. Proteins placed by automatic annotation (unreviewed entries).

Member: ribonucleoside-diphosphate reductase (EC 1.17.4.1). Genes: SAMN05421835_101350 (A0A1I3JZM4), SAMN05421835_101351 (A0A1I3K007)
  a 2'-deoxyribonucleoside 5'-diphosphate + [thioredoxin]-disulfide + H2O = a ribonucleoside 5'-diphosphate + [thioredoxin]-dithiol [RHEA:23252]
